Receptor: TNFRSF8
Organism: Macaca mulatta

Ligands in cell-cell communication lists:
- TNFSF8: listed by ConnectomeDB2025; inferred from the human pair; PMID 11754357, 8391931